Organism: Anaerotruncus colihominis DSM 17241. Proteins placed by automatic annotation (unreviewed entries).

Sub-pathway: AMP from IMP
Step 1 of 2: adenylosuccinate synthase (EC 6.3.4.4). Genes: purA (ANACOL_02355, B0PC46)
  IMP + L-aspartate + GTP = N(6)-(1,2-dicarboxyethyl)-AMP + GDP + phosphate + 2 H(+) [RHEA:15753]
Step 2 of 2: adenylosuccinate lyase (EC 4.3.2.2). Genes: purB (ANACOL_02733, B0PDU8)
  N(6)-(1,2-dicarboxyethyl)-AMP = fumarate + AMP [RHEA:16853]
  (2S)-2-[5-amino-1-(5-phospho-beta-D-ribosyl)imidazole-4-carboxamido]succinate = 5-amino-1-(5-phospho-beta-D-ribosyl)imidazole-4-carboxamide + fumarate [RHEA:23920]

Pathway: AMP biosynthesis via de novo pathway (purine metabolism) in Anaerotruncus colihominis DSM 17241.
